# Vesicle trafficking > post-Golgi trafficking > vesicle tethering > HOPS/CORVET tethering complexes > HOPS-specific component VPS39

Organism: Carpinus fangiana
Source: MapMan bin assignment (PLAZA 5.0)

Genes assigned to this bin (2):
- Cfa025411
- Cfa004306

Identifier: 22.3.4.9.5
Parent bin: Vesicle trafficking > post-Golgi trafficking > vesicle tethering > HOPS/CORVET tethering complexes
